A KEGG organism pathway
Organism: Martes martes (European pine marten)
Genes are placed on KEGG's reference pathway by orthology. The organism may not use every step.
Only part of this genome's gene assignments is listed here.

Reaction sequence 1:
Step 1: Dimethylallyl diphosphate + Isopentenyl diphosphate => Geranyl diphosphate. Dimethylallyl diphosphate + Isopentenyl diphosphate <=> Diphosphate + Geranyl diphosphate (R01658, EC 2.5.1.1). Catalysed by farnesyl diphosphate synthase: FDPS (308356332); geranylgeranyl diphosphate synthase, type III: GGPS1 (308355153).
Step 2: Geranyl diphosphate + Isopentenyl diphosphate => trans,trans-Farnesyl diphosphate. Geranyl diphosphate + Isopentenyl diphosphate <=> Diphosphate + trans,trans-Farnesyl diphosphate (R02003, EC 2.5.1.10). Catalysed by farnesyl diphosphate synthase: FDPS; geranylgeranyl diphosphate synthase, type III: GGPS1.
Step 3: trans,trans-Farnesyl diphosphate + Isopentenyl diphosphate => Geranylgeranyl diphosphate. trans,trans-Farnesyl diphosphate + Isopentenyl diphosphate <=> Diphosphate + Geranylgeranyl diphosphate (R02061, EC 2.5.1.29). Catalysed by geranylgeranyl diphosphate synthase, type III: GGPS1.

Further reactions:
* (S)-3-Hydroxy-3-methylglutaryl-CoA => (R)-Mevalonate. (R)-Mevalonate + CoA + 2 NADP+ <=> (S)-3-Hydroxy-3-methylglutaryl-CoA + 2 NADPH + 2 H+ (R02082, EC 1.1.1.34). Catalysed by hydroxymethylglutaryl-CoA reductase (NADPH): HMGCR (308342759).
* (R)-Mevalonate => (R)-5-Phosphomevalonate. ATP + (R)-Mevalonate <=> ADP + (R)-5-Phosphomevalonate (R02245, EC 2.7.1.36). Catalysed by mevalonate kinase: MVK (308354102).
* trans,trans-Farnesyl diphosphate => ditrans,polycis-Polyprenyl diphosphate. trans,trans-Farnesyl diphosphate + n Isopentenyl diphosphate <=> ditrans,polycis-Polyprenyl diphosphate + n Diphosphate (R05556, EC 2.5.1.87). Catalysed by dehydrodolichyl diphosphate syntase complex subunit NUS1: NUS1 (308344935).
* trans,trans-Farnesyl diphosphate => S-Farnesyl protein. trans,trans-Farnesyl diphosphate + Protein-cysteine <=> S-Farnesyl protein + Diphosphate (R09844, EC 2.5.1.58). Catalysed by protein farnesyltransferase subunit beta: FNTB (308345522); protein farnesyltransferase/geranylgeranyltransferase type-1 subunit alpha: FNTA (308338543).

This pathway is Terpenoid backbone biosynthesis - Martes martes (European pine marten).
KEGG pathway mmaq00900
Class: Metabolism > Metabolism of terpenoids and polyketides

Modules complete in this genome:
* C10-C20 isoprenoid biosynthesis, non-plant eukaryotes (M00367)
